Organism: Aquicella siphonis. Proteins placed by automatic annotation (unreviewed entries).

Sub-pathway: L-homocysteine from S-adenosyl-L-homocysteine
Step 1 of 1: adenosylhomocysteinase (EC 3.13.2.1). Genes: ahcY (AQUSIP_21480, A0A5E4PKA3)
  S-adenosyl-L-homocysteine + H2O = L-homocysteine + adenosine [RHEA:21708]

Pathway: L-homocysteine biosynthesis (amino-acid biosynthesis) in Aquicella siphonis.
